# Phytohormone action > abscisic acid > biosynthesis > neoxanthin synthase (ABA4)

Organism: Helianthus annuus
Source: MapMan bin assignment (PLAZA 5.0)

Genes assigned to this bin (2):
- HanXRQChr15g0471501
- HanXRQChr12g0376541

Identifier: 11.1.1.2
Parent bin: Phytohormone action > abscisic acid > biosynthesis
